A KEGG organism pathway
Organism: Tolypothrix tenuis (Prokaryotes > Bacteria > Cyanobacteriota > Tolypothrix)
Derived from the reference map by orthology, which does not show that the pathway is active here.

[Reactions]
L-Glutamate => L-Glutamyl 5-phosphate. ATP + L-Glutamate <=> ADP + L-Glutamyl 5-phosphate (R00239, EC 2.7.2.11). Catalysed by glutamate 5-kinase: NIES37_42240.
L-Glutamyl 5-phosphate => L-Glutamate 5-semialdehyde. L-Glutamate 5-semialdehyde + Orthophosphate + NADP+ <=> L-Glutamyl 5-phosphate + NADPH + H+ (R03313, EC 1.2.1.41). Catalysed by glutamate-5-semialdehyde dehydrogenase: NIES37_04700, NIES37_47140.

This pathway is Carbapenem biosynthesis - Tolypothrix tenuis.
KEGG pathway ttq00332
Class: Metabolism > Biosynthesis of other secondary metabolites
